# Protein modification > phosphorylation > TKL protein kinase superfamily > LRR-XIII protein kinase families

Organism: Cucumis sativus
Source: MapMan bin assignment (MapMan store resource 536)

Protein modification > phosphorylation > TKL protein kinase superfamily > LRR-XIII protein kinase families > protein kinase (LRR-XIIIa) (4):
csav3_1g002130 csav3_4g006920 csav3_4g032720 csav3_4g037950

Protein modification > phosphorylation > TKL protein kinase superfamily > LRR-XIII protein kinase families > protein kinase (LRR-XIIIb) (2):
csav3_4g036080, csav3_5g014240

Identifier: 18.4.1.13
Parent bin: Protein modification > phosphorylation > TKL protein kinase superfamily
Child terms with annotated genes: Protein modification > phosphorylation > TKL protein kinase superfamily > LRR-XIII protein kinase families > protein kinase (LRR-XIIIa) (4); Protein modification > phosphorylation > TKL protein kinase superfamily > LRR-XIII protein kinase families > protein kinase (LRR-XIIIb) (2)
